Starch and sucrose metabolism in Sutterella seckii
Subsystem of 1944635.3 (emmamglass/ProbioticsAndWomensHealth), a genome-scale metabolic model of Sutterella seckii. It holds 7 reactions and 7 genes.
The model file names no subsystems; reactions are grouped by the subsystem or pathway that their identifiers have in BiGG, VMH, KEGG or MetaCyc, so a group may be only a fragment of its pathway.
Gene identifiers with a prefix, such as mfol:DXT68_14260, appear to be sequence matches in KEGG and can belong to other species.

1. D-Glucoside glucohydrolase (rxn06403_c), EC 3.2.1.21
   D-Glucoside + H2O <-> D-Glucose + ROH  (cytosol)
   Genes: mfol:DXT68_14260

2. Cellobiose Glucohydrolase (rxn33580_c), EC 3.2.1.21
   CELB + H2O <-> 2 beta-D-Glucose  (cytosol)
   Genes: mfol:DXT68_14260

3. 1,4-alpha-D-Glucan:orthophosphate alpha-D-glucosyltransferase (rxn31426_c), EC 2.4.1.1
   Amylose + Glucose-1-phosphate <-> Starch + Phosphate  (cytosol)
   Genes: mmob:F6R98_06695 or let:O77CONTIG1_04657

4. beta-D-Glucose 1-phosphate 1,6-phosphomutase (rxn01967_c), EC 5.4.2.6
   beta-D-Glucose 1-phosphate <-> beta-D-Glucose 6-phosphate  (cytosol)
   Genes: ttr:Tter_0876 or lacs:H4075_11345

5. Maltose-6'-phosphate 6-phosphoglucohydrolase (rxn15075_c), EC 3.2.1.122
   maltose-6-phosphate + H2O <-> ALPHA-D-GLUCOSE + 6-O-phosphonato-alpha-D-glucopyranose  (cytosol)
   Genes: elp:P12B_c3817

6. Alpha,Alpha-Trehalose-6-Phosphate Phosphoglucohydrolase (rxn15073_c), EC 3.2.1.122
   Trehalose 6-phosphate + H2O <-> ALPHA-D-GLUCOSE + 6-O-phosphonato-alpha-D-glucopyranose  (cytosol)
   Genes: elp:P12B_c3817

7. UDP glucuronic epimerase (rxn38824_c), EC 5.1.3.6
   UDPglucuronate <-> UDPgalacturonate  (cytosol)
   Genes: deo:CAY53_10930

Genes: mfol:DXT68_14260, mmob:F6R98_06695, let:O77CONTIG1_04657, ttr:Tter_0876, lacs:H4075_11345, elp:P12B_c3817, deo:CAY53_10930